Flp/Tad pili in Mesoterricola silvestris W79

Genome GCF_030295405.1 (Acidobacteriota); 1 of 12 orthologous groups present.

- TadD, Flp/Tad pilus assembly pilotin TadD, contains TPR repeats (COG5010): R2J76_RS00925 (WP_316413903.1, 425 aa), R2J76_RS06200 (WP_316414944.1, 195 aa), R2J76_RS09270 (WP_316415565.1, 510 aa), R2J76_RS21215 (WP_316413667.1, 480 aa), R2J76_RS21220 (WP_316413668.1, 472 aa)
Not found in this genome: CpaA (COG4960), CpaB (COG3745), CpaC (COG4964), CpaE (COG4963), CpaF (COG4962), Flp (COG3847), RcpB (COG6008), TadB (COG4965), TadC (COG2064), TadE (COG4961), TadF (COG6007)
